Protein homeostasis > ubiquitin-proteasome system > membrane-associated protein degradation > lipid droplet-associated protein degradation (LDAD) > substrate-to-CDC48 bridging factor (PUX10)
Oryza sativa Japonica Group, MapMan bin assignment (MapMan store resource 541)

Identifier: 19.2.4.4.1
Parent bin: Protein homeostasis > ubiquitin-proteasome system > membrane-associated protein degradation > lipid droplet-associated protein degradation (LDAD)

Genes assigned to this bin (1):
- LOC4349139 (plant UBX domain-containing protein 10)
